Pathway: Secondary bile acid biosynthesis - Sulfurimonas sediminis
KEGG pathway ssei00121
Organism: Sulfurimonas sediminis (Prokaryotes > Bacteria > Campylobacterota > Sulfurimonas)
Derived from the reference map by orthology, which does not show that the pathway is active here.
Class: Metabolism > Lipid metabolism

[Genes]
- FJR45_04620: enoyl-ACP reductase [K00076; EC 1.1.1.159]
